# Photosynthesis > photophosphorylation

Organism: Prasinoderma coloniale
Source: MapMan bin assignment (PLAZA 5.0)

Photosynthesis > photophosphorylation > photosystem II (60):
PRCOL_00001281, PRCOL_00003386, PRCOL_00001168, PRCOL_00003436, PRCOL_00004396, PRCOL_00007246, PRCOL_00004676, PRCOL_00006531, PRCOL_00000260, PRCOL_00001852, PRCOL_00004485, PRCOL_00006538, PRCOL_00003314, PRCOL_00000073, PRCOL_00002964, PRCOL_00000361, PRCOL_00001268, PRCOL_00000234, PRCOL_00003577, PRCOL_00002344, PRCOL_00003732, PRCOL_00006537, PRCOL_00005879, PRCOL_00001055, PRCOL_00000363,
PRCOL_00001224, PRCOL_00000418, PRCOL_00000779, PRCOL_00005621, PRCOL_00006447, PRCOL_00001571, PRCOL_00003342, PRCOL_00000843, PRCOL_00006120, PRCOL_00001119, PRCOL_00002629, PRCOL_00002970, PRCOL_00003936, PRCOL_00003295, PRCOL_00001366, PRCOL_00005945, PRCOL_00002372, PRCOL_00000813, PRCOL_00000777, PRCOL_00005949, PRCOL_00001225, PRCOL_00000700, PRCOL_00000217, PRCOL_00003008, PRCOL_00005580,
PRCOL_00004483, PRCOL_00004455, PRCOL_00002797, PRCOL_00003779, PRCOL_00005942, PRCOL_00004421, PRCOL_00004470, PRCOL_00003075, PRCOL_00003530, PRCOL_00000235

Photosynthesis > photophosphorylation > cytochrome b6/f complex (9):
PRCOL_00005002 PRCOL_00002489 PRCOL_00003752 PRCOL_00004254 PRCOL_00002779 PRCOL_00000692 PRCOL_00006006 PRCOL_00003577 PRCOL_00002197

Photosynthesis > photophosphorylation > Cytb6/f to PS-I electron carriers (2):
- PRCOL_00005064
- PRCOL_00002380

Photosynthesis > photophosphorylation > photosystem I (13):
PRCOL_00002033, PRCOL_00002830, PRCOL_00003242, PRCOL_00003759, PRCOL_00004565, PRCOL_00005075, PRCOL_00005455, PRCOL_00005723, PRCOL_00005797, PRCOL_00006041, PRCOL_00006186, PRCOL_00006415, PRCOL_00006984

Photosynthesis > photophosphorylation > linear electron flow (2):
PRCOL_00004098 PRCOL_00004887

Photosynthesis > photophosphorylation > cyclic electron flow (1):
PRCOL_00004079

Photosynthesis > photophosphorylation > pseudo-cyclic electron flow (2):
PRCOL_00000800, PRCOL_00000801

Photosynthesis > photophosphorylation > chlororespiration (4):
- PRCOL_00003826
- PRCOL_00006419
- PRCOL_00006497
- PRCOL_00006934

Photosynthesis > photophosphorylation > ATP synthase complex (5):
- PRCOL_00000952
- PRCOL_00001453
- PRCOL_00001524
- PRCOL_00003326
- PRCOL_00004936

Identifier: 1.1
Parent bin: Photosynthesis
Child terms with annotated genes: Photosynthesis > photophosphorylation > photosystem II (60); Photosynthesis > photophosphorylation > cytochrome b6/f complex (9); Photosynthesis > photophosphorylation > Cytb6/f to PS-I electron carriers (2); Photosynthesis > photophosphorylation > photosystem I (13); Photosynthesis > photophosphorylation > linear electron flow (2); Photosynthesis > photophosphorylation > cyclic electron flow (1); Photosynthesis > photophosphorylation > pseudo-cyclic electron flow (2); Photosynthesis > photophosphorylation > chlororespiration (4); Photosynthesis > photophosphorylation > ATP synthase complex (5)
